# Cadherin signaling - Pseudophryne corroboree (corroboree frog)
KEGG pathway pcob04519
Organism: Pseudophryne corroboree (corroboree frog) (Eukaryotes > Animals > Amphibians > Anura)
The steps and any description are KEGG's general ones. This genome's genes are matched to them by orthology.

[Interactions and regulation (reference wiring, genes placed by orthology)]
* The complex of WASF1 + ABI2 + BRK1 + NCKAP1/NCKAP1L + CYFIP2/CYFIP1 activates ARPC5L group (ARPC5L, ARPC5, ARPC4, ARPC3, ARPC1A, ARPC1B, ACTR3, ACTR2, ARPC2, 135056023 [ARPC1A_B]).
* ARPC5L group activates ACTB/ACTG1/134984171 [ACTB_G1].
* WNT16 group (WNT16, WNT4, WNT1, WNT2, WNT2B, WNT5B, WNT5A, WNT6, WNT10A, WNT10B, WNT11, 134948847 [WNT11]) activates the complex of LRP6/LRP5 + FZD9 group (FZD9, FZD10, FZD2, FZD8, FZD5, FZD3, FZD1, FZD4).
* The complex of LRP6/LRP5 + FZD9 group activates DVL3/DVL2/DVL1.
* DVL3/DVL2/DVL1 inhibits the complex of GSK3B + AXIN1/134966194 [AXIN2] + APC.
* CDH4 group (CDH4, CDH11, CDH12, CDH23) dissociates from CTNND2/135055015 [CTNND1] and CTNNB1.
* CTNND2/135055015 [CTNND1] activates VAV2/VAV3/VAV1.
* CTNND2/135055015 [CTNND1] inhibits RHOA/RHOC/134948222 [RHOA].
* VAV2/VAV3/VAV1 activates CDC42 and RAC1/RAC2.
* RHOA/RHOC/134948222 [RHOA] activates ROCK1/ROCK2.
* ROCK1/ROCK2 indirectly activates CHUK/IKBKB.
* CTNNB1 indirectly activates CTNNB1.
* CTNNB1 dissociates from CTNNA2/CTNNA1.
* CTNNB1 activates the complex of LEF1/TCF7L2/134933474 [TCF7] + CREBBP.
* CTNNA2/CTNNA1 inhibits CHUK/IKBKB.
* GSK3B inhibits CTNNB1 by phosphorylation.
* 134933536 [PCDHA] inhibits PTK2B and PTK2.
* PTK2B inhibits RAC1/RAC2.
* PTK2B inhibits GSK3B by phosphorylation.
* RAC1/RAC2 activates WASF1.
* AXIN1/134966194 [AXIN2] activates the complex of GSK3B + APC + CSNK1A1.
* CDH4 group binds CTNNB1, JUP and CTNND2/135055015 [CTNND1].
* CDH4 group activates FGFR1, FLT4, IGF1R and PDGFRA.
* CTNND2/135055015 [CTNND1] activates ARHGAP35.
* ARHGAP35 inhibits RHOA/RHOC/134948222 [RHOA].
* JUP binds CTNNA2/CTNNA1.
* CTNNA2/CTNNA1 binds 134969640 [AJUBA], ACTB/ACTG1/134984171 [ACTB_G1] and AFDN group (AFDN, VCL, ACTN4, ACTN1).
* CTNNA2/CTNNA1 activates NF2.
* 134969640 [AJUBA] indirectly activates the complex of TEAD2/TEAD1 + WWTR1.
* 134969640 [AJUBA] inhibits LATS2.
* LATS2 inhibits the complex of TEAD2/TEAD1 + WWTR1 by phosphorylation.
* AFDN group binds ACTB/ACTG1/134984171 [ACTB_G1].
* CTNNB1 binds CTNNA2/CTNNA1.
* NF2 activates SAV1.
* SAV1 activates LATS2 by phosphorylation.
* PCDH7 group (PCDH7, PCDH1, PCDH11X, PCDH20, PCDH9) inhibits PPP1CB/PPP1CC/134945865 [PPP1C] and CTNNB1.
* PCDH19 indirectly activates the complex of GSK3B + APC + CSNK1A1.
* MAPK12 group (MAPK12, MAPK11, 134958425 [P38], 135041345 [P38]) activates TAOK1/TAOK3.
* PCDH19 binds GABRA2 group (GABRA2, GABRA1, GABRA6, GABRA5, GABRB1, GABRB2, GABRB3, GABRG2, GABRG3, 134948776 [GABRA], 135056615 [GABRP], 134948761 [GABRQ]) and the complex of WASF1 + ABI2 + BRK1 + NCKAP1/NCKAP1L + CYFIP2/CYFIP1.
* The complex of WASF1 + ABI2 + BRK1 + NCKAP1/NCKAP1L + CYFIP2/CYFIP1 activates ARPC5L group.
* ACTB/ACTG1/134984171 [ACTB_G1] indirectly activates GABRA2 group.
* SHOC2 activates RRAS group (RRAS, RRAS2, MRAS, NRAS, 134966282 [KRAS]).
* RRAS group activates RAF1.
* RAF1 activates MAP2K1/MAP2K2 by phosphorylation.
* MAP2K1/MAP2K2 activates MAPK1 by phosphorylation.
* CDH23 binds USH1G.
* USH1G binds MYO7A.
* WNT16 group activates the complex of LRP6/LRP5 + FZD9 group.
* The complex of LRP6/LRP5 + FZD9 group indirectly activates CTNNB1.
* CTNNB1 activates the complex of LEF1/TCF7L2/134933474 [TCF7] + CREBBP.
* JUP inhibits CTNNB1.
* The complex of PKP3 + JUP binds DES.
* FAT4 binds PALS1 and ATN1/RERE.
* CELSR3/CELSR1 binds the complex of CELSR3/CELSR1 + VANGL2.
* FAT1/FAT3 binds ATN1/RERE, ABI2 group (ABI2, NCKAP1, NCKAP1L, CYFIP2, CYFIP1, BRK1, WASF1) and VASP.
* VANGL2 activates PRICKLE1/PRICKLE2.
* WNT5B group (WNT5B, WNT5A, WNT11, 134948847 [WNT11]) activates the complex of CELSR3/CELSR1 + FZD9 group.
* The complex of CELSR3/CELSR1 + FZD9 group activates the complex of DVL3/DVL2/DVL1 + ANKRD6.
* The complex of DVL3/DVL2/DVL1 + ANKRD6 activates DAAM2/DAAM1.
* The complex of DVL3/DVL2/DVL1 + ANKRD6 indirectly activates RAC1/RAC2.
* DAAM2/DAAM1 dissociates from RHOA/RHOC/134948222 [RHOA].
* RHOA/RHOC/134948222 [RHOA] indirectly activates MAPK10/135054957 [JNK].
* RAC1/RAC2 indirectly activates MAPK10/135054957 [JNK].

[Genes]
* WNT2 (134932634): wingless-type MMTV integration site family, member 2 [K00182]
* WNT2B (135046480): wingless-type MMTV integration site family, member 2 [K00182]
* WNT4 (134966318): wingless-type MMTV integration site family, member 4 [K00408]
* WNT5B (134933785): wingless-type MMTV integration site family, member 5 [K00444]
* WNT5A (134958316): wingless-type MMTV integration site family, member 5 [K00444]
* WNT6 (134944942): wingless-type MMTV integration site family, member 6 [K00445]
* WNT10A (134944939): wingless-type MMTV integration site family, member 10 [K01357]
* WNT10B (135014450): wingless-type MMTV integration site family, member 10 [K01357]
* 134948847: wingless-type MMTV integration site family, member 11 [K01384]
* WNT11 (134997028): wingless-type MMTV integration site family, member 11 [K01384]
* WNT16 (134935373): wingless-type MMTV integration site family, member 16 [K01558]
* APC (135062330): adenomatosis polyposis coli protein [K02085]
* CTNNB1 (134927645): catenin beta 1 [K02105]
* AXIN1 (134945495): axin 1 [K02157]
* FZD2 (135055645): frizzled 2 [K02235]
* FZD3 (134908851): frizzled 3 [K02329]
* DVL3 (134909578): segment polarity protein dishevelled [K02353]
* DVL2 (134935834): segment polarity protein dishevelled [K02353]
* DVL1 (134966353): segment polarity protein dishevelled [K02353]
* FZD4 (134998747): frizzled 4 [K02354]
* FZD8 (134927536): frizzled 5/8 [K02375]
* FZD5 (134944105): frizzled 5/8 [K02375]
* FZD1 (134927243): frizzled 1/7 [K02432]
* 134933474: transcription factor 7 [K02620]
* FZD9 (135050048): frizzled 9/10 [K02842]
* FZD10 (135068676): frizzled 9/10 [K02842]
* LRP6 (134933803): low density lipoprotein receptor-related protein 5/6 [K03068]
* LRP5 (134969239): low density lipoprotein receptor-related protein 5/6 [K03068]
* GSK3B (135050385): glycogen synthase kinase 3 beta [K03083; EC 2.7.11.26]
* WNT1 (135050710): wingless-type MMTV integration site family, member 1 [K03209]
* FGFR1 (134936489): fibroblast growth factor receptor 1 [K04362; EC 2.7.10.1]
* PDGFRA (134925467): platelet-derived growth factor receptor alpha [K04363; EC 2.7.10.1]
* RAF1 (134958289): RAF proto-oncogene serine/threonine-protein kinase [K04366; EC 2.7.11.1]
* MAP2K1 (134931826): mitogen-activated protein kinase kinase 1 [K04368; EC 2.7.12.2]
* MAP2K2 (134908386): mitogen-activated protein kinase kinase 2 [K04369; EC 2.7.12.2]
* MAPK1 (135070633): mitogen-activated protein kinase 1/3 [K04371; EC 2.7.11.24]
* 134966194: axin 2 [K04385]
* RAC1 (134945282): Ras-related C3 botulinum toxin substrate 1 [K04392]
* CDC42 (134966317): cell division control protein 42 [K04393]
* TAOK1 (135049924): thousand and one amino acid protein kinase [K04429; EC 2.7.11.1]
* TAOK3 (135064904): thousand and one amino acid protein kinase [K04429; EC 2.7.11.1]
* MAPK10 (134912034): mitogen-activated protein kinase 8/9/10 (c-Jun N-terminal kinase) [K04440; EC 2.7.11.24]
* 135054957: mitogen-activated protein kinase 8/9/10 (c-Jun N-terminal kinase) [K04440; EC 2.7.11.24]
* MAPK12 (134932595): p38 MAP kinase [K04441; EC 2.7.11.24]
* MAPK11 (134932597): p38 MAP kinase [K04441; EC 2.7.11.24]
* 134958425: p38 MAP kinase [K04441; EC 2.7.11.24]
* 135041345: p38 MAP kinase [K04441; EC 2.7.11.24]
* CHUK (135055052): inhibitor of nuclear factor kappa-B kinase subunit alpha [K04467; EC 2.7.11.10]
* TCF7L2 (135056879): transcription factor 7-like 2 [K04491]
* LEF1 (134910752): lymphoid enhancer-binding factor 1 [K04492]
* CREBBP (134945619): E1A/CREB-binding protein [K04498; EC 2.3.1.48]
* PSEN1 (134980725): presenilin 1 [K04505; EC 3.4.23.-]
* VANGL2 (134980224): vang-like [K04510]
* PRICKLE1 (134932690): prickle [K04511]
* PRICKLE2 (134958363): prickle [K04511]
* DAAM2 (134910601): dishevelled associated activator of morphogenesis [K04512]
* DAAM1 (134980529): dishevelled associated activator of morphogenesis [K04512]
* 134948222: Ras homolog gene family, member A [K04513]
* RHOA (134958689): Ras homolog gene family, member A [K04513]
* RHOC (135046605): Ras homolog gene family, member A [K04513]
* ROCK1 (134928158): Rho-associated protein kinase 1 [K04514; EC 2.7.11.39]
* PSEN2 (134910112): presenilin 2 [K04522; EC 3.4.23.-]
* CELSR1 (134932565): cadherin EGF LAG seven-pass G-type receptor 1 [K04600]
* CELSR3 (134958492): cadherin EGF LAG seven-pass G-type receptor 3 [K04602]
* 134927416: voltage-gated sodium channel type V alpha [K04838]
* SCN2B (134966669): voltage-gated sodium channel type II beta [K04846]
* IGF1R (134931880): insulin-like growth factor 1 receptor [K05087; EC 2.7.10.1]
* FLT4 (134933380): FMS-like tyrosine kinase 4 [K05097; EC 2.7.10.1]
* RYK (134909112): RYK receptor-like tyrosine kinase [K05128; EC 2.7.10.1]
* GABRA2 (134926307): gamma-aminobutyric acid receptor subunit alpha [K05175]
* GABRA1 (134933508): gamma-aminobutyric acid receptor subunit alpha [K05175]
* GABRA6 (134935729): gamma-aminobutyric acid receptor subunit alpha [K05175]
* 134948776: gamma-aminobutyric acid receptor subunit alpha [K05175]
* GABRA5 (135022316): gamma-aminobutyric acid receptor subunit alpha [K05175]
* GABRB1 (134926291): gamma-aminobutyric acid receptor subunit beta [K05181]
* GABRB2 (134933509): gamma-aminobutyric acid receptor subunit beta [K05181]
* GABRB3 (135022358): gamma-aminobutyric acid receptor subunit beta [K05181]
* GABRG2 (134933506): gamma-aminobutyric acid receptor subunit gamma [K05186]
* GABRG3 (135022279): gamma-aminobutyric acid receptor subunit gamma [K05186]
* 135056615: gamma-aminobutyric acid receptor subunit pi [K05189]
* 134948761: gamma-aminobutyric acid receptor subunit theta [K05192]
* ATN1 (135056836): atrophin-1 (dentatorubral-pallidoluysian atrophy protein) [K05626]
* RERE (134966407): arginine-glutamic acid dipeptide repeats protein [K05628]
* 135055015: catenin (cadherin-associated protein), delta 1 [K05690]
* CTNNA2 (134930099): catenin alpha [K05691]
* CTNNA1 (135055708): catenin alpha [K05691]
* ACTB (134945059): actin beta/gamma 1 [K05692]
* 134984171: actin beta/gamma 1 [K05692]
* ACTG1 (135056219): actin beta/gamma 1 [K05692]
* ACTN4 (134949387): actinin alpha 1/4 [K05699]
* ACTN1 (134980953): actinin alpha 1/4 [K05699]
* VCL (135055053): vinculin [K05700]
* AFDN (134910049): afadin [K05702]
* PTK2 (134927134): focal adhesion kinase 1 [K05725; EC 2.7.10.2]
* VAV2 (134948123): guanine nucleotide exchange factor VAV [K05730]
* VAV3 (134957887): guanine nucleotide exchange factor VAV [K05730]
* VAV1 (135032616): guanine nucleotide exchange factor VAV [K05730]
* ARHGAP35 (134949672): glucocorticoid receptor DNA-binding factor 1 [K05732]
* CYFIP2 (134933294): cytoplasmic FMR1 interacting protein [K05749]
* CYFIP1 (135021956): cytoplasmic FMR1 interacting protein [K05749]
* NCKAP1 (134944611): NCK-associated protein 1 [K05750]
* NCKAP1L (135008433): NCK-associated protein 1 [K05750]
* ABI2 (134944076): abl interactor 2 [K05751]
* BRK1 (134958610): chromosome 3 open reading frame 10 [K05752]
* WASF1 (134909824): WAS protein family, member 1 [K05753]
* ARPC5L (134948707): actin related protein 2/3 complex, subunit 5 [K05754]
* ARPC5 (134957680): actin related protein 2/3 complex, subunit 5 [K05754]
* ARPC4 (134958401): actin related protein 2/3 complex, subunit 4 [K05755]
* ARPC3 (135066066): actin related protein 2/3 complex, subunit 3 [K05756]
* ARPC1A (134945108): actin related protein 2/3 complex, subunit 1A/1B [K05757]
* ARPC1B (134945109): actin related protein 2/3 complex, subunit 1A/1B [K05757]
* 135056023: actin related protein 2/3 complex, subunit 1A/1B [K05757]
* ARPC2 (134944973): actin related protein 2/3 complex, subunit 2 [K05758]
* PTK2B (134908847): focal adhesion kinase 2 [K05871; EC 2.7.10.2]
* PALS1 (134981021): MAGUK p55 subfamily member 5 [K06091]
* PSENEN (134965817): presenilin enhancer 2 [K06170]
* APH1A (134980311): gamma-secretase subunit APH-1 [K06172]
* PPP1CB (134910641): serine/threonine-protein phosphatase PP1 catalytic subunit [K06269; EC 3.1.3.16]
* 134945865: serine/threonine-protein phosphatase PP1 catalytic subunit [K06269; EC 3.1.3.16]
* PPP1CC (135065950): serine/threonine-protein phosphatase PP1 catalytic subunit [K06269; EC 3.1.3.16]
* VASP (134949682): vasodilator-stimulated phosphoprotein [K06274]
* YWHAE (135050002): 14-3-3 protein epsilon [K06630]
* ADAM10 (134932102): disintegrin and metalloproteinase domain-containing protein 10 [K06704; EC 3.4.24.81]
* CDH4 (135055358): cadherin 4, type 1, R-cadherin [K06797]
* CDH11 (134969445): cadherin 11, type 2, OB-cadherin [K06803]
* CDH12 (134927884): cadherin 12, type 2, N-cadherin 2 [K06804]
* CDH23 (135055117): cadherin 23 [K06813]
* IKBKB (134936619): inhibitor of nuclear factor kappa-B kinase subunit beta [K07209; EC 2.7.11.10]
* GJA1 (134909887): gap junction alpha-1 protein [K07372]
* DES (134944910): desmin [K07610]
* 134966282: GTPase KRas [K07827]
* NRAS (135047247): GTPase NRas [K07828]
* RRAS (134966093): Ras-related protein R-Ras2 [K07830]
* RRAS2 (134970412): Ras-related protein R-Ras2 [K07830]
* MRAS (134945004): Ras-related protein M-Ras [K07831]
* RAC2 (134958211): Ras-related C3 botulinum toxin substrate 2 [K07860]
* LATS2 (135001968): serine/threonine-protein kinase LATS1/2 [K08791; EC 2.7.11.1]
* CSNK1A1 (134933082): casein kinase 1, alpha [K08957; EC 2.7.11.1]
* TEAD2 (134966279): transcriptional enhancer factor [K09448]
* TEAD1 (134970376): transcriptional enhancer factor [K09448]
* JUP (135055601): junction plakoglobin [K10056]
* MYO7A (134997405): myosin VIIa [K10359]
* YWHAQ (134909041): 14-3-3 protein beta/theta/zeta [K16197]
* YWHAZ (134928467): 14-3-3 protein beta/theta/zeta [K16197]
* YWHAB (135055468): 14-3-3 protein beta/theta/zeta [K16197]
* YWHAH (134885336): 14-3-3 protein gamma/eta [K16198]
* YWHAG (135030712): 14-3-3 protein gamma/eta [K16198]
* 134933536: protocadherin alpha [K16493]
* PCDH7 (134927573): protocadherin delta 1 [K16498]
* PCDH1 (134933402): protocadherin delta 1 [K16498]
* PCDH11X (134949650): protocadherin delta 1 [K16498]
* PCDH20 (135017037): protocadherin delta 1 [K16498]
* PCDH9 (135017080): protocadherin delta 1 [K16498]
* FAT1 (134923965): protocadherin Fat 1/3 [K16506]
* FAT3 (134999374): protocadherin Fat 1/3 [K16506]
* FAT4 (134917601): protocadherin Fat 4 [K16669]
* 134969640: LIM domain-containing protein [K16682]
* NF2 (134889134): merlin [K16684]
* SAV1 (134980646): scaffold protein salvador [K16686]
* WWTR1 (134909249): WW domain-containing transcription regulator protein 1 [K16820]
* ACTR2 (134910419): actin-related protein 2 [K17260]
* ROCK2 (134909025): Rho-associated protein kinase 2 [K17388; EC 2.7.11.39]
* ACTR3 (134944308): actin-related protein 3 [K18584]
* SHOC2 (135056885): leucine-rich repeat protein SHOC2 [K19613]
* ANKRD6 (134909752): ankyrin repeat domain-containing protein 6 [K21435]
* USH1G (135055993): Usher syndrome type-1G protein [K21878]
* CTNND2 (134927775): catenin delta-2 [K23491]
* CIB2 (134932267): calcium and integrin-binding protein 2 [K23837]
* LHFPL3 (134932514): LHFPL tetraspan subfamily member protein [K23893]
* LHFPL1 (134947729): LHFPL tetraspan subfamily member protein [K23893]
* LHFPL4 (134958411): LHFPL tetraspan subfamily member protein [K23893]
* LHFPL6 (135005101): LHFPL tetraspan subfamily member protein [K23893]
* LHFPL5 (135017743): LHFPL tetraspan subfamily member protein [K23893]
* LHFPL2 (135057878): LHFPL tetraspan subfamily member protein [K23893]
* PCDH19 (134949641): protocadherin-19, delta 2 [K28837]
* PKP3 (134969032): plakophilin 3 [K28841]
